MapMan bin: Protein translocation > chloroplast > inner envelope TIC translocation system > AAA-ATPase motor complex > malate dehydrogenase component
Species: Capsicum annuum
Database: MapMan bin assignment (PLAZA 5.0)
Identifier: 23.1.3.4.3
Parent bin: Protein translocation > chloroplast > inner envelope TIC translocation system > AAA-ATPase motor complex

Genes assigned to this bin (2):
- CAN.G837.24
- CAN.G812.41
